Ethanolamine degradation in Pradoshia eiseniae

Class: Amine and polyamine degradation. Proteins placed by automatic annotation (unreviewed entries).

Member: ethanolamine ammonia-lyase (EC 4.3.1.7). Genes: eutC (CYL18_08710, A0A2S7N006), eutB (CYL18_08715, A0A2S7N029)
  ethanolamine = acetaldehyde + NH4(+) [RHEA:15313]
